A KEGG organism pathway
Organism: Herbaspirillum frisingense (Prokaryotes > Bacteria > Betaproteobacteria > Herbaspirillum)
Genes are placed on KEGG's reference pathway by orthology. The organism may not use every step.

Reactions:
- epsilon-Caprolactone => 6-Hydroxyhexanoic acid. epsilon-Caprolactone + H2O <=> 6-Hydroxyhexanoic acid (R03751, EC 3.1.1.17, 3.1.1.83). Catalysed by gluconolactonase: G5S34_14865, G5S34_15265, G5S34_16385, G5S34_17135; epsilon-lactone hydrolase: G5S34_03095.
- 5-Carboxy-2-pentenoyl-CoA => (3S)-3-Hydroxyadipyl-CoA. 5-Carboxy-2-pentenoyl-CoA + H2O <=> (3S)-3-Hydroxyadipyl-CoA (R06942, EC 4.2.1.17). Catalysed by enoyl-CoA hydratase: G5S34_22180, G5S34_21200, G5S34_04790.

The pathway described above: Caprolactam degradation - Herbaspirillum frisingense
KEGG pathway hfr00930
Class: Metabolism > Xenobiotics biodegradation and metabolism
